Secondary metabolism > terpenoids > carotenoid biosynthesis > carotenes > carotenoid isomerase (CrtISO)
Manihot esculenta, MapMan bin assignment (MapMan store resource 540)

Identifier: 9.1.6.1.7
Parent bin: Secondary metabolism > terpenoids > carotenoid biosynthesis > carotenes

Genes assigned to this bin (1):
- LOC110620243 (prolycopene isomerase, chloroplastic)
